Pathway: RNA polymerase - Vibrio metoecus
KEGG pathway vmt03020
Organism: Vibrio metoecus (Prokaryotes > Bacteria > other Gammaproteobacteria > Vibrio)
The steps and any description are KEGG's general ones. This genome's genes are matched to them by orthology.
Class: Genetic Information Processing > Transcription

Genes:
* rpoB (QYQ96_12240): DNA-directed RNA polymerase subunit beta [K03043; EC 2.7.7.6]
* rpoC (QYQ96_12235): DNA-directed RNA polymerase subunit beta' [K03046; EC 2.7.7.6]
* rpoA (QYQ96_01610): DNA-directed RNA polymerase subunit alpha [K03040; EC 2.7.7.6]
* rpoZ (QYQ96_00965): DNA-directed RNA polymerase subunit omega [K03060; EC 2.7.7.6]
